Guanine degradation in Psychrobacillus lasiicapitis

Class: Purine metabolism. Proteins placed by automatic annotation (unreviewed entries).

Sub-pathway: xanthine from guanine
Step 1 of 1: guanine deaminase (EC 3.5.4.3). Genes: guaD (FG382_00150, A0A544TGT3)
  guanine + H2O + H(+) = xanthine + NH4(+) [RHEA:14665]
